EMBL GEMs Pseudothermotoga hypogea DSM 11164 NBRC 106472: 4 hydroxyphenylacetate catabolism
Organism: Pseudothermotoga hypogea DSM 11164 NBRC 106472
7 reactions and 2 genes.
The model file names no subsystems; reactions are grouped by the subsystem or pathway that their identifiers have in BiGG, VMH, KEGG or MetaCyc, so a group may be only a fragment of its pathway.

reaction | equation | compartment | EC | gene rule | PMID
4HOXPACMOF: 4 hydroxyphenylacetate 3 monooxygenase FADH2 | FADH2 + O2 + 4-Hydroxyphenylacetate → FAD + H2O + 3-4-Dihydroxyphenylacetate | cytosol | 1.14.14.9 | - | -
DHPDO: 3 4 dihydroxyphenylacetate 2 3 dioxygenase | O2 + 3-4-Dihydroxyphenylacetate → H+ + 2-Hydroxy-5-carboxymethylmuconate-Semialdehyde | cytosol | 1.13.11.15 | - | -
CMCMSAD: 4 carboxy 2 hydroxymuconate 6 semialdehyde dehydrogenase | H2O + NAD+ + 2-Hydroxy-5-carboxymethylmuconate-Semialdehyde → 2 H+ + NADH + 5-Carboxymethyl-2-hydroxymuconate | cytosol | 1.2.1.60 | WP_031505382.1 | -
CMHMI: 5 carboxymethyl 2 hydroxymuconate delta isomerase | 5-Carboxymethyl-2-hydroxymuconate → 5-Carboxy-2-oxohept-3-enedioate | cytosol | 5.3.3.10 | - | -
OPTCCL: 5 carboxy 2 oxohept 3 enedioate decarboxylation | H+ + 5-Carboxy-2-oxohept-3-enedioate → CO2 + 2-Hydroxyhepta-2-4-dienedioate | cytosol | - | WP_031505372.1 | -
2HH24DDH: 2hh24dd hydratase | H2O + 2-Hydroxyhepta-2-4-dienedioate → 4-Hydroxy-2-ketopimelate | cytosol | - | - | -
4H2KPILY: 4h2kpi Lyase | 4-Hydroxy-2-ketopimelate → Pyruvate + Succinic semialdehyde | cytosol | 4.1.2.52 | - | -

Genes: WP_031505382.1, WP_031505372.1